Pathway: Sulfur relay system - Mycolicibacterium thermoresistibile
KEGG pathway mthn04122
Organism: Mycolicibacterium thermoresistibile (Prokaryotes > Bacteria > Actinomycetota > Mycolicibacterium)
Genes are placed on KEGG's reference pathway by orthology. The organism may not use every step.
Class: Genetic Information Processing > Folding, sorting and degradation

Ubiquitin and ubiquitin-like proteins (Ubls) are signalling messengers that control many cellular functions, such as cell proliferation, apoptosis, and DNA repair. It is suggested that Ub-protein modification evolved from prokaryotic sulfurtransfer systems. Molybdenum cofactor (Moco) and thiamin are sulfur-containing cofactors whose biosynthesis includes a key sulfur transfer step that uses unique sulfur carrier proteins, MoaD and ThiS. Ubiquitin, MoaD, and ThiS are all structurally related proteins whose C-termini are activated through adenylation by homologous E1-like enzymes. s2T biosynthesis may share similar chemistry with Moco and thiamin synthesis. In Saccharomyces cerevisiae, Urm1 and Uba4 function as part of a ubl protein conjugation system, though they have sequence homology to bacterial sulfur-transfer enzymes and the ability to function in sulfur transfer.

Interactions and regulation (reference wiring, genes placed by orthology)
iscS activates sseA_1/sseA_2/4412656_03923 [TST].
cysO/4412656_03879 [moaD] binds moeZ.
cysO/4412656_03879 [moaD] activates moaE2.
iscS activates moeZ.

Genes
iscS (4412656_01516): aminotransferase/cysteine desulfurase [K04487; EC 2.8.1.7]
sseA_1 (4412656_01170): rhodanese domain-containing protein [K01011; EC 2.8.1.1, 2.8.1.2]
sseA_2 (4412656_03792): rhodanese-related sulfurtransferase [K01011; EC 2.8.1.1, 2.8.1.2]
4412656_03923: thiosulfate sulfurtransferase [K01011; EC 2.8.1.1, 2.8.1.2]
mnmA (4412656_01517): tRNA-specific 2-thiouridylase MnmA [K00566; EC 2.8.1.13]
moaE2 (4412656_03882): molybdenum cofactor biosynthesis protein [K03635; EC 2.8.1.12]
moaA_2 (4412656_03878): molybdenum cofactor biosynthesis protein A [K03639; EC 4.1.99.22]
cysO (4412656_03140): sulfur transfer protein ThiS [K03636]
4412656_03879: sulfur transfer protein ThiS [K03636]
moeZ (4412656_01243): dinucleotide-utilizing enzyme possibly involved in molybdopterin or thiamin biosynthesis [K21147; EC 2.7.7.80, 2.7.7.-, 2.8.1.11, 2.8.1.-]
moaC (4412656_03884): molybdenum cofactor biosynthesis protein MoaC [K03637; EC 4.6.1.17]
thiS (4412656_00492): thiamine biosynthesis protein ThiS [K03154]
cysM (4412656_03139): cysteine synthase [K21148; EC 2.5.1.113]
mec (4412656_03141): putative metal-dependent protease of the PAD1/JAB1 superfamily [K21140; EC 3.13.1.6]
